Organism: Vreelandella songnenensis. Proteins placed by automatic annotation (unreviewed entries).

Sub-pathway: dUMP from dCTP (dUTP route)
Step 1 of 2: dCTP deaminase (EC 3.5.4.13). Genes: dcd (B0H98_10760, A0A2T0V155)
  dCTP + H2O + H(+) = dUTP + NH4(+) [RHEA:22680]
Step 2 of 2: dUTP diphosphatase (EC 3.6.1.23). Genes: dut (B0H98_10994, A0A2T0UYT8)
  dUTP + H2O = dUMP + diphosphate + H(+) [RHEA:10248]

Pathway: dUMP biosynthesis (pyrimidine metabolism) in Vreelandella songnenensis.
